TAFA5
Organism: Callithrix jacchus

Receptors in cell-cell communication lists:
- FPR2: listed by ConnectomeDB2025; inferred from the human pair; PMID 29138422
- RNF167: listed by ConnectomeDB2025; inferred from the human pair; PMID 36178190
- S1PR2: listed by ConnectomeDB2025; inferred from the human pair; PMID 29453251